Organism: Chromobacterium alticapitis. Proteins placed by automatic annotation (unreviewed entries).

Sub-pathway: dimethylallyl diphosphate from (2E)-4-hydroxy-3-methylbutenyl diphosphate
Step 1 of 1: 4-hydroxy-3-methylbut-2-enyl diphosphate reductase (EC 1.17.7.4). Genes: ispH (C2I19_11985, A0A2S5DFJ7)
  dimethylallyl diphosphate + 2 oxidized [2Fe-2S]-[ferredoxin] + H2O = (2E)-4-hydroxy-3-methylbut-2-enyl diphosphate + 2 reduced [2Fe-2S]-[ferredoxin] + 2 H(+) [RHEA:24825]
  isopentenyl diphosphate + 2 oxidized [2Fe-2S]-[ferredoxin] + H2O = (2E)-4-hydroxy-3-methylbut-2-enyl diphosphate + 2 reduced [2Fe-2S]-[ferredoxin] + 2 H(+) [RHEA:24488]

Pathway: dimethylallyl diphosphate biosynthesis (isoprenoid biosynthesis) in Chromobacterium alticapitis.
